Organism: Triticum aestivum
Source: MapMan bin assignment (PLAZA 5.0)

Genes assigned to this bin (6):
LOC123060954 LOC123061021 LOC123069552 LOC123069607 LOC123078038 LOC123078093

MapMan bin: Cell cycle organisation > mitosis and meiosis > meiotic recombination > DNA strand exchange > RPA presynaptic filament assembly factor complex > component RPA3
Identifier: 13.3.5.4.4.3
Parent bin: Cell cycle organisation > mitosis and meiosis > meiotic recombination > DNA strand exchange > RPA presynaptic filament assembly factor complex
